A KEGG organism pathway
Organism: Marinobacter alkaliphilus (Prokaryotes > Bacteria > other Gammaproteobacteria > Marinobacter)
Genes are placed on KEGG's reference pathway by orthology. The organism may not use every step.

Reaction sequence 1 (genes listed for only part of it)
(1) Sulfate <=> Adenylyl sulfate. ATP + Sulfate <=> Diphosphate + Adenylyl sulfate (R00529, EC 2.7.7.4). Catalysed by sulfate adenylyltransferase subunit 1: cysN (PBN92_13685); sulfate adenylyltransferase subunit 2: cysD (PBN92_13680).
(2) Adenylyl sulfate => 3'-Phosphoadenylyl sulfate. Reaction R00509. No gene is listed for this step.
(3) 3'-Phosphoadenylyl sulfate => Sulfite. Thioredoxin + 3'-Phosphoadenylyl sulfate <=> Thioredoxin disulfide + Sulfite + Adenosine 3',5'-bisphosphate (R02021, EC 1.8.4.8). Catalysed by phosphoadenosine phosphosulfate reductase: PBN92_09470.
(4) Sulfite <=> Hydrogen sulfide. Hydrogen sulfide + 3 NADP+ + 3 H2O <=> Sulfite + 3 NADPH + 3 H+ (R00858, EC 1.8.1.2). Catalysed by sulfite reductase (NADPH) flavoprotein alpha-component: PBN92_06755; sulfite reductase (NADPH) hemoprotein beta-component: PBN92_09745.

Reaction sequence 2 (genes listed for only part of it)
(1) S,S-Dimethyl-beta-propiothetin => 3-(Methylthio)propanoate. Reaction R10333. No gene is listed for this step.
(2) 3-(Methylthio)propanoate => 3-(Methylthio)propanoyl-CoA. ATP + 3-(Methylthio)propanoate + CoA <=> AMP + Diphosphate + 3-(Methylthio)propanoyl-CoA (R10820, EC 6.2.1.44). Catalysed by 3-(methylthio)propionyl---CoA ligase: PBN92_01940, PBN92_06045.
(3) 3-(Methylthio)propanoyl-CoA => 3-(Methylthio)acryloyl-CoA. 3-(Methylthio)propanoyl-CoA + Acceptor <=> 3-(Methylthio)acryloyl-CoA + Reduced acceptor (R11130, EC 1.3.99.41). Catalysed by 3-(methylsulfanyl)propanoyl-CoA dehydrogenase: PBN92_13755, PBN92_13760, PBN92_19770.
(4) 3-(Methylthio)acryloyl-CoA => Methanethiol + Acetaldehyde. Reaction R10936. No gene is listed for this step.

Further reactions
* L-Serine => O-Acetyl-L-serine. L-Serine + Acetyl-CoA <=> O-Acetyl-L-serine + CoA (R00586, EC 2.3.1.30). Catalysed by serine O-acetyltransferase: cysE (PBN92_11015).
* Thiosulfate => Sulfate. Thiosulfate + 5 H2O + 8 Ferricytochrome c <=> 2 Sulfate + 8 Ferrocytochrome c + 10 H+ (R10151). Catalysed by sulfur-oxidizing protein SoxY: soxZ (PBN92_17915).
* Hydrogen sulfide => Sulfur. Hydrogen sulfide + 2 Ferricytochrome c <=> Sulfur + 2 Ferrocytochrome c + 2 H+ (R09499, EC 1.8.2.3). Catalysed by sulfide dehydrogenase [flavocytochrome c] flavoprotein chain: PBN92_17905; cytochrome subunit of sulfide dehydrogenase: PBN92_17900.
* 3'-Phosphoadenylyl sulfate => Adenylyl sulfate. 3'-Phosphoadenylyl sulfate + H2O <=> Adenylyl sulfate + Orthophosphate (R00508, EC 3.1.3.7). Catalysed by 3'(2'), 5'-bisphosphate nucleotidase: cysQ (PBN92_13330).
* Sulfite => Sulfate. Sulfite + Oxygen + H2O <=> Sulfate + Hydrogen peroxide (R00533, EC 1.8.3.1). Catalysed by sulfite oxidase: PBN92_16960.
* O-Succinyl-L-homoserine + Hydrogen sulfide => Succinate + L-Homocysteine. O-Succinyl-L-homoserine + Hydrogen sulfide <=> L-Homocysteine + Succinate (R01288, EC 2.5.1.-). Catalysed by O-succinylhomoserine sulfhydrylase: PBN92_09630.
* Hydrogen sulfide => Polysulfide. n Hydrogen sulfide + n Quinone <=> Polysulfide + n Hydroquinone (R10152, EC 1.8.5.4). Catalysed by sulfide:quinone oxidoreductase: PBN92_11775.
* L-Homoserine => O-Succinyl-L-homoserine. Succinyl-CoA + L-Homoserine <=> CoA + O-Succinyl-L-homoserine (R01777, EC 2.3.1.46). Catalysed by homoserine O-acetyltransferase/O-succinyltransferase: PBN92_02570, PBN92_17090.

Other genes on the map
* cysP (PBN92_10400): thiosulfate ABC transporter substrate-binding protein CysP [K02048]
* cysT (PBN92_10405): sulfate/thiosulfate ABC transporter permease CysT [K02046]
* cysW (PBN92_10410): sulfate ABC transporter permease subunit CysW [K02047]
* cysA (PBN92_10415): sulfate ABC transporter ATP-binding protein [K02045; EC 7.3.2.3]

Name of this pathway: Sulfur metabolism - Marinobacter alkaliphilus
KEGG pathway mall00920
Class: Metabolism > Energy metabolism

Modules complete in this genome
* Sulfide oxidation, sulfide => sulfur (M00985)
